Organism: Ananas comosus
Source: MapMan bin assignment (PLAZA 5.0)

Genes assigned to this bin (1):
- LOC109723203 (trafficking protein particle complex subunit 12)

MapMan bin: Vesicle trafficking > post-Golgi trafficking > vesicle tethering > TRAPP-III-complex-specific components > component TRAPPC12
Identifier: 22.3.4.7.3
Parent bin: Vesicle trafficking > post-Golgi trafficking > vesicle tethering > TRAPP-III-complex-specific components
